phytosterol biosynthesis (plants)

Organism: Marchantia polymorpha
Source: MpolymorphaCyc enzyme list, placed on PMN pathways by enzyme name (computationally predicted pathway/genome database)

Identifier: PWY-2541
Pathway class: Triterpenoid Biosynthesis; Sterol Biosynthesis
Sub-pathways: epoxysqualene biosynthesis
Linked pathways: (2E,6E)-farnesyl diphosphate -> trans, trans-farnesyl diphosphate biosynthesis; campesterol -> brassinosteroid biosynthesis II -> brassinosteroid biosynthesis I
Evidence in the reference record: experimental
References: PMID 15377227, 9927639, 15078327, 10356290, 12215500, 11319028, 12100483

Summary (from the reference record of this pathway):
General Background Sterols are isoprenoid-derived molecules that have essential functions in eukaryotes in general, and in higher plants in particular. In vertebrates cholesterol is by far the major sterol, whereas a mixture of various sterols is present in higher plants: sitosterol (usually predominant), stigmasterol, campesterol, isofucosterol, brassicasterol and cholesterol. Sterols are present in three forms: free sterols (the major form with a free 3β-hydroxyl), steryl esters and steryl glucosides. Free sterols are integral components of the membrane lipid bilayer and thus interact with some molecular species of phosphoglycero(sphingo) lipids. The extent of this interaction plays a functional role in the regulation of membrane fluidity and permeability. Sterols have also been shown to play important roles in embryonic development of vertebrates and the formation of membrane microdomains (rafts), which may constitute signaling centers for multiple pathways [PMID 11278759]. Finally, sterols are precursors of compounds with a high physiological activity such as brassinosteroids, an important class of plant hormones involved in growth and development [PMID 8602526], ecdysteroids in invertebrates [PMID 7791536] and plants, and antheridiol and oogoniols, sexual pheromones of aquatic fungi belonging to the saprolegniale class [PMID 1913877]. In plants: The sterol biosynthesis pathway is essentially linear until reaching 24-methylene lophenol, with a bifurcation downstream of this compound that results in two main pathways leading to 24-methyl- and 24-ethyl-sterols. The simplicity of this pathway is essentially due to i) the relatively high substrate specificity of most enzymes from the postsqualene segment of the biosynthetic chain and ii) to the channeling of substrates/products through microdomains of the endoplasmic reticulum [PMID 15377227]. A number of minor sterols have been detected suggesting that in addition to the main sterol biosynthesis pathway depicted here a number of side pathways exist. Those compounds remain largely undetected until sterol biosynthesis inhibitors are used or genes encoding various enzymes of the biosynthesis pathways are mutated. Our knowledge of the sterol biosynthesis pathway in plants results largely from the study of Arabidopsis thaliana mutants and through detecting the accumulated intermediates and/or functional complementation of the mutant phenotypes with wild type genes. Key Notes on the Enzymes: i) Of the many enzymes involved in the sterol biosynthesis pathway, very few have been purified to homogeneity. Nonetheless many genes encoding those proteins have been cloned in Arabidopsis and have been expressed in heterologous systems where the substrate specificity of the corresponding enzymes has been assessed (see individual comments on particular enzymes). ii) One of the major rate-limiting steps of this pathway is the C-24 methylation of cycloartenol catalyzed by sterol methyltransferases 1 (SMT1). iii) The obtusifoliol 14α-demethylase OBT14DM (CYP51) from Zea mays (corn) has been described as a major potential herbicide target.

Reactions in order:
[epoxysqualene biosynthesis]
1. 2 (2E,6E)-farnesyl diphosphate + NAD(P)H + H+ <=> squalene + 2 diphosphate + NAD(P)+ (EC 2.5.1.21; RXN-13162)
   enzyme: squalene synthase, encoded by Mapoly0098s0008
2. squalene + dioxygen + a reduced [NADPH-hemoprotein reductase] => (3S)-2,3-epoxy-2,3-dihydrosqualene + H2O + an oxidized [NADPH-hemoprotein reductase] (EC 1.14.14.17; SQUALENE-MONOOXYGENASE-RXN)
   enzyme: squalene,NADPH:oxygen oxidoreductase (2,3-epoxidizing), encoded by Mapoly0001s0179
3. (3S)-2,3-epoxy-2,3-dihydrosqualene => cycloartenol (EC 5.4.99.8; CYCLOARTENOL-SYNTHASE-RXN)
   enzyme: cycloartenol synthase, encoded by Mapoly0001s0399
4. S-adenosyl-L-methionine + cycloartenol => H+ + S-adenosyl-L-homocysteine + 24-methylenecycloartanol (EC 2.1.1.41; RXN-4021)
   no enzyme is linked to this step in the database
5. 24-methylenecycloartanol + NADH + dioxygen + H+ => 4α-hydroxymethyl,4β,14α-dimethyl-9β,19-cyclo-5α-ergost-24(24^1)-en-3β-ol + NAD+ + H2O (EC 1.14.13; RXN-11926)
   no enzyme is linked to this step in the database
6. 4α-hydroxymethyl,4β,14α-dimethyl-9β,19-cyclo-5α-ergost-24(24^1)-en-3β-ol + NADH + dioxygen + H+ => 4α-formyl,4β,14α-dimethyl-9β,19-cyclo-5α-ergost-24(24^1)-en-3β-ol + NAD+ + 2 H2O (EC 1.14.13; RXN-11925)
   no enzyme is linked to this step in the database
7. 4α-formyl,4β,14α-dimethyl-9β,19-cyclo-5α-ergost-24(24^1)-en-3β-ol + NADH + dioxygen => 4α-carboxy-4β,14α-dimethyl-9β,19-cyclo-5α-ergost-24(24^1)-en-3β-ol + NAD+ + H2O (EC 1.14.13; RXN-11927)
   no enzyme is linked to this step in the database
8. 4α-carboxy-4β,14α-dimethyl-9β,19-cyclo-5α-ergost-24(24^1)-en-3β-ol + NAD+ => cycloeucalenone + NADH + CO2 (EC 1.1.1.eh; RXN-11928)
   no enzyme is linked to this step in the database
9. cycloeucalenone + NADPH + H+ => cycloeucalenol + NADP+ (EC 1.1.1.270; RXN-11929)
   no enzyme is linked to this step in the database
10. cycloeucalenol => obtusifoliol (EC 5.5.1.9; CYCLOEUCALENOL-CYCLOISOMERASE-RXN)
   enzyme: cycloeucalenol isomerase, encoded by Mapoly0019s0004
11. obtusifoliol + 3 dioxygen + 3 reduced [NADPH-hemoprotein reductase] => 4α-methyl-5α-ergosta-8,14,24(28)-trien-3β-ol + formate + 4 H2O + 3 oxidized [NADPH-hemoprotein reductase] + H+ (EC 1.14.14.154; 1.14.13.70-RXN)
   no enzyme is linked to this step in the database
12. 4α-methyl-5α-ergosta-8,14,24(28)-trien-3β-ol + NADPH + H+ => 4α-methyl-5α-ergosta-8,24-dien-3β-ol + NADP+ (EC 1.3.1.70; RXN-4144)
   no enzyme is linked to this step in the database
13. 4α-methyl-5α-ergosta-8,24-dien-3β-ol => 24-methylenelophenol (EC 5.3.3.5; RXN-4161)
   no enzyme is linked to this step in the database
14. S-adenosyl-L-methionine + 24-methylenelophenol => H+ + 24-ethylidenelophenol + S-adenosyl-L-homocysteine (EC 2.1.1.143; 2.1.1.143-RXN)
   enzyme: sterol 24C methyltransferase, encoded by Mapoly0284s0002
15. 24-ethylidenelophenol + NADH + dioxygen + H+ => 4α-hydroxymethyl-stigmasta-7,24(24^1)-dien-3β-ol + NAD+ + H2O (EC 1.14.13; RXN-11935)
   no enzyme is linked to this step in the database
16. 4α-hydroxymethyl-stigmasta-7,24(24^1)-dien-3β-ol + NADH + dioxygen + H+ => 4α-formyl-stigmasta-7,24(24^1)-dien-3β-ol + NAD+ + 2 H2O (EC 1.14.13; RXN-11936)
   no enzyme is linked to this step in the database
17. 4α-formyl-stigmasta-7,24(24^1)-dien-3β-ol + NADH + dioxygen => 4α-carboxy-stigmasta-7,24(24^1)-dien-3β-ol + NAD+ + H2O (EC 1.14.13; RXN-11937)
   no enzyme is linked to this step in the database
18. 4α-carboxy-stigmasta-7,24(24^1)-dien-3β-ol + NAD+ => avenastenone + NADH + CO2 (EC 1.1.1.eh; RXN-11938)
   no enzyme is linked to this step in the database
19. avenastenone + NADPH + H+ => avenasterol + NADP+ (EC 1.1.1.270; RXN-11939)
   no enzyme is linked to this step in the database
20. avenasterol + 2 ferrocytochrome b5 + dioxygen + 2 H+ => 5-dehydroavenasterol + 2 ferricytochrome b5 + 2 H2O (EC 1.14.19.20; RXN-4209)
   no enzyme is linked to this step in the database
21. 5-dehydroavenasterol + NADPH + H+ => isofucosterol + NADP+ (EC 1.3.1.21; RXN-4210)
   no enzyme is linked to this step in the database
22. isofucosterol => Δ24-25-sitosterol (RXN-4221)
   no enzyme is linked to this step in the database
23. Δ24-25-sitosterol + H+ + NADPH => sitosterol + NADP+ (RXN-4224)
   no enzyme is linked to this step in the database
24. sitosterol + a reduced [NADPH-hemoprotein reductase] + dioxygen => stigmasterol + an oxidized [NADPH-hemoprotein reductase] + 2 H2O (EC 1.14.19.41; RXN-4243)
   enzyme: C-22 sterol desaturase, encoded by Mapoly0045s0151, Mapoly0103s0038
25. 24-methylenelophenol + dioxygen + NADH + H+ => 4α-hydroxymethyl-ergosta-7,24(24^1)-dien-3β-ol + NAD+ + H2O (EC 1.14.13; RXN-11930)
   no enzyme is linked to this step in the database
   follows step 13
26. 4α-hydroxymethyl-ergosta-7,24(24^1)-dien-3β-ol + dioxygen + NADH + H+ => 4α-formyl-ergosta-7,24(24^1)-dien-3β-ol + NAD+ + 2 H2O (EC 1.14.13; RXN-11931)
   no enzyme is linked to this step in the database
27. 4α-formyl-ergosta-7,24(24^1)-dien-3β-ol + dioxygen + NADH => 4α-carboxy-ergosta-7,24(24^1)-dien-3β-ol + NAD+ + H2O (EC 1.14.13; RXN-11932)
   no enzyme is linked to this step in the database
28. 4α-carboxy-ergosta-7,24(24^1)-dien-3β-ol + NAD+ => episterone + NADH + CO2 (EC 1.1.1.eh; RXN-11933)
   no enzyme is linked to this step in the database
29. episterone + NADPH + H+ => episterol + NADP+ (EC 1.1.1; RXN-11934)
   no enzyme is linked to this step in the database
30. episterol + dioxygen + 2 ferrocytochrome b5 + 2 H+ => ergosta-5,7,24(28)-trien-3β-ol + 2 H2O + 2 ferricytochrome b5 (EC 1.14.19.20; RXN3O-218)
   enzyme: epi-sterol-desaturase, encoded by Mapoly0087s0033
31. ergosta-5,7,24(28)-trien-3β-ol + NADPH + H+ => 24-methylenecholesterol + NADP+ (EC 1.3.1.21; RXN-707)
   no enzyme is linked to this step in the database
32. 24-methylenecholesterol => 24-methyldesmosterol (RXN-4222)
   no enzyme is linked to this step in the database
33. 24-methyldesmosterol + a reduced two electron carrier => 24-epi-campesterol + an oxidized electron carrier (EC 1.3; RXN-8353)
   no enzyme is linked to this step in the database
34. 24-epi-campesterol + NADPH + H+ + dioxygen => brassicasterol + NADP+ + 2 H2O (EC 1.14.19.41; RXN-8352)
   no enzyme is linked to this step in the database
35. H+ + 24-methyldesmosterol + NADPH => campesterol + NADP+ (EC 1.3; RXN-708)
   no enzyme is linked to this step in the database
   follows step 32
36. campesterol + NADP+ => H+ + crinosterol + NADPH (EC 1.3.1; RXN-4242)
   no enzyme is linked to this step in the database

Genes (8): Mapoly0098s0008, Mapoly0001s0179, Mapoly0001s0399, Mapoly0019s0004, Mapoly0284s0002, Mapoly0045s0151, Mapoly0103s0038, Mapoly0087s0033
